One subsystem of Gut microbiome atlas model msp_1637, a genome-scale metabolic model of unclassified Ruminococcaceae (metagenomic species pangenome msp_1637): 3 reactions.
The model file names no subsystems; reactions are grouped by the subsystem or pathway that their identifiers have in BiGG, VMH, KEGG or MetaCyc, so a group may be only a fragment of its pathway.

- H2O + 4-Nitrophenyl phosphate => Phosphate + H+ + PNP in the cytosol. 4-Nitrophenyl phosphate phosphohydrolase (EC 3.1.3.1, 3.1.3.2, 3.1.3.41), no gene assigned.
- NADPH + H+ + Chinone => NADP + Quinol in the cytosol. NADPH:p-benzoquinone oxidoreductase (EC 1.6.5.6, 1.6.5.2), no gene assigned.
- H2O + Benzamide => NH3 + Benzoate in the cytosol. Acylamide aminohydrolase (EC 3.5.1.4), no gene assigned.

Subsystem: Aminobenzoate degradation